Wybutosine-tRNA(Phe) biosynthesis in Amblyomma americanum

Class: tRNA modification. Proteins placed by automatic annotation (unreviewed entries).

Member: tRNA(Phe) 7-[(3-amino-3-carboxypropyl)-4-demethylwyosine(37)-N(4)]-methyltransferase (EC 2.1.1.282). Genes: A0A0C9RSU9
  4-demethyl-7-[(3S)-3-amino-3-carboxypropyl]wyosine(37) in tRNA(Phe) + S-adenosyl-L-methionine = 7-[(3S)-3-amino-3-carboxypropyl]wyosine(37) in tRNA(Phe) + S-adenosyl-L-homocysteine + H(+) [RHEA:36635]
